Glycerophospholipid metabolism in Orycteropus afer afer

Class: Membrane lipid metabolism. Proteins placed by automatic annotation (unreviewed entries).

Member: glycerone-phosphate O-acyltransferase (EC 2.3.1.42). Genes: GNPAT (A0A8B6ZLV6)
  dihydroxyacetone phosphate + an acyl-CoA = a 1-acylglycerone 3-phosphate + CoA [RHEA:17657]
  dihydroxyacetone phosphate + hexadecanoyl-CoA = 1-hexadecanoylglycerone 3-phosphate + CoA [RHEA:40715]
